Organism: Salmonella enterica subsp. enterica serovar Poona. Proteins placed by automatic annotation (unreviewed entries).

Sub-pathway: 2-hydroxy-3-oxobutyl phosphate from D-ribulose 5-phosphate
Step 1 of 1: 3,4-dihydroxy-2-butanone-4-phosphate synthase (EC 4.1.99.12). Genes: ribB (C9F07_19855, A0A4Z0LDJ1)
  D-ribulose 5-phosphate = (2S)-2-hydroxy-3-oxobutyl phosphate + formate + H(+) [RHEA:18457]

Sub-pathway: 5-amino-6-(D-ribitylamino)uracil from GTP
Step 1 of 4: GTP cyclohydrolase II (EC 3.5.4.25). Genes: ribA (C9F07_22230, A0A4Z0L4B5)
  GTP + 4 H2O = 2,5-diamino-6-hydroxy-4-(5-phosphoribosylamino)-pyrimidine + formate + 2 phosphate + 3 H(+) [RHEA:23704]
Step 2 of 4: diaminohydroxyphosphoribosylaminopyrimidine deaminase (EC 3.5.4.26); 5-amino-6-(5-phosphoribosylamino)uracil reductase (EC 1.1.1.193). Genes: C9F07_14025 (A0A4Z0ML16)
  2,5-diamino-6-hydroxy-4-(5-phosphoribosylamino)-pyrimidine + H2O + H(+) = 5-amino-6-(5-phospho-D-ribosylamino)uracil + NH4(+) [RHEA:21868]
  5-amino-6-(5-phospho-D-ribitylamino)uracil + NADP(+) = 5-amino-6-(5-phospho-D-ribosylamino)uracil + NADPH + H(+) [RHEA:17845]

Sub-pathway: riboflavin from 2-hydroxy-3-oxobutyl phosphate and 5-amino-6-(D-ribitylamino)uracil
Step 1 of 2: 6,7-dimethyl-8-ribityllumazine synthase (EC 2.5.1.78). Genes: ribH (C9F07_14020, A0A4Z0MKX6)
  (2S)-2-hydroxy-3-oxobutyl phosphate + 5-amino-6-(D-ribitylamino)uracil = 6,7-dimethyl-8-(1-D-ribityl)lumazine + phosphate + 2 H2O + H(+) [RHEA:26152]
Step 2 of 2: riboflavin synthase (EC 2.5.1.9). Genes: C9F07_23960 (A0A4Z0L2C8), C9F07_16760 (A0A4Z0LRC5)
  2 6,7-dimethyl-8-(1-D-ribityl)lumazine + H(+) = 5-amino-6-(D-ribitylamino)uracil + riboflavin [RHEA:20772]

Pathway: riboflavin biosynthesis (cofactor biosynthesis) in Salmonella enterica subsp. enterica serovar Poona.
